L-alanine degradation via dehydrogenase pathway in Streptomyces niveus

Class: Amino-acid degradation. Proteins placed by automatic annotation (unreviewed entries).

Sub-pathway: NH(3) and pyruvate from L-alanine
Step 1 of 1: alanine dehydrogenase (EC 1.4.1.1). Genes: BBN63_27670 (A0A1U9R466)
  L-alanine + NAD(+) + H2O = pyruvate + NH4(+) + NADH + H(+) [RHEA:18405]
